(R)-mevalonate biosynthesis in Chelonoidis abingdonii

Class: Metabolic intermediate biosynthesis. Proteins placed by automatic annotation (unreviewed entries).

Sub-pathway: (R)-mevalonate from acetyl-CoA
Step 2 of 3: hydroxymethylglutaryl-CoA synthase (EC 2.3.3.10). Genes: HMGCS2 (A0A8C0GSS7), HMGCS1 (A0A8C0GTF8)
  acetoacetyl-CoA + acetyl-CoA + H2O = (3S)-3-hydroxy-3-methylglutaryl-CoA + CoA + H(+) [RHEA:10188]
Step 3 of 3: hydroxymethylglutaryl-CoA reductase (NADPH) (EC 1.1.1.34). Genes: HMGCR (A0A8C0GT93)
  (R)-mevalonate + 2 NADP(+) + CoA = (3S)-3-hydroxy-3-methylglutaryl-CoA + 2 NADPH + 2 H(+) [RHEA:15989]
